Organism: Homo sapiens

Components:
JCHAIN (Immunoglobulin J chain, UniProt P01591)
PIGR (Polymeric immunoglobulin receptor, UniProt P01833)
LYZ (Lysozyme C, UniProt P61626)
C6orf58 (Protein LEG1 homolog, UniProt Q6P5S2)
MUC7 (Mucin-7, UniProt Q8TAX7)
ZG16B (Pancreatic adenocarcinoma up-regulated factor, UniProt Q96DA0)

hu.MAP: huMAP3_02710.1
Evidence: machine learning method evidence used in automatic assertion (ECO:0008004)

Complex: Predicted complex C6orf58-JCHAIN-LYZ-MUC7 and others
Complex Portal accession: CPX-22799